Pentose phosphate pathway in Beutenbergia cavernae DSM 12333

Class: Carbohydrate degradation. Proteins placed by automatic annotation (unreviewed entries).

Sub-pathway: D-glyceraldehyde 3-phosphate and beta-D-fructose 6-phosphate from D-ribose 5-phosphate and D-xylulose 5-phosphate (non-oxidative stage)
Step 2 of 3: transaldolase (EC 2.2.1.2). Genes: tal (Bcav_2162, C5BV27)
  D-sedoheptulose 7-phosphate + D-glyceraldehyde 3-phosphate = D-erythrose 4-phosphate + beta-D-fructose 6-phosphate [RHEA:17053]

Sub-pathway: D-ribulose 5-phosphate from D-glucose 6-phosphate (oxidative stage)
Step 1 of 3: glucose-6-phosphate dehydrogenase (NADP(+)) (EC 1.1.1.49); glucose-6-phosphate dehydrogenase [NAD(P)(+)] (EC 1.1.1.363). Genes: zwf (Bcav_2163, C5BV28)
  D-glucose 6-phosphate + NADP(+) = 6-phospho-D-glucono-1,5-lactone + NADPH + H(+) [RHEA:15841]
Step 2 of 3: 6-phosphogluconolactonase (EC 3.1.1.31). Genes: pgl (Bcav_2165, C5BV30)
  6-phospho-D-glucono-1,5-lactone + H2O = 6-phospho-D-gluconate + H(+) [RHEA:12556]
Step 3 of 3: phosphogluconate dehydrogenase (NADP(+)-dependent, decarboxylating) (EC 1.1.1.44). Genes: Bcav_3598 (C5C2Z6)
  6-phospho-D-gluconate + NADP(+) = D-ribulose 5-phosphate + CO2 + NADPH [RHEA:10116]
